Organism: Camptotheca acuminata
Source: CacuminataCyc enzyme list, placed on PMN pathways by enzyme name (computationally predicted pathway/genome database)

Steps:
1. β-D-fructofuranose 6-phosphate <=> α-D-glucose 6-phosphate (EC 5.3.1.9)
   enzyme: glucose-6-phosphate isomerase, encoded by CACGENE07766, CACGENE08275, CACGENE01158
2. D-glucopyranose 6-phosphate <=> α-D-glucopyranose 1-phosphate (EC 5.4.2.2)
   enzyme: phosphoglucomutase, encoded by CACGENE12892, CACGENE12903, CACGENE14755, CACGENE16053, CACGENE16054, CACGENE00172, CACGENE06315
3. H+ + α-D-glucopyranose 1-phosphate + ATP => ADP-α-D-glucose + diphosphate (EC 2.7.7.27)
   enzyme: glucose-1-phosphate adenylyltransferase, encoded by CACGENE25911, CACGENE25912, CACGENE08296, CACGENE09002, CACGENE12495, CACGENE27550, CACGENE27809, CACGENE21282, CACGENE22059, CACGENE02848
4. ADP-α-D-glucose + a (1→4)-α-D-glucan => ADP + a (1→4)-α-D-glucan (EC 2.4.1.21)
   enzyme: glycogen synthase, encoded by CACGENE09561, CACGENE09933, CACGENE10419, CACGENE01621, CACGENE21761, CACGENE03481, CACGENE24922
5. a (1→4)-α-D-glucan => a (1,6)-α-D-glucosyl-(1,4)-α-glucan (EC 2.4.1.18)
   enzyme: 1,4-alpha-glucan branching enzyme, encoded by CACGENE08417, CACGENE17258, CACGENE18656, CACGENE22585
6. n (1,6)-α-D-glucosyl-(1,4)-α-glucan + n H2O => n maltooligosaccharide + n (1,6)-α-D-glucosyl-(1,4)-α-glucan (EC 3.2.1.68)
   enzyme: Isoamylase, encoded by CACGENE12695, CACGENE19706, CACGENE24900
7. n (1,6)-α-D-glucosyl-(1,4)-α-glucan => n amylopectin (location: chloroplast stroma)
   no enzyme is linked to this step in the database
8. ADP-α-D-glucose + n (1→4)-α-D-glucan => ADP + n α-amylose (EC 2.4.1.242)
   no enzyme is linked to this step in the database
   follows step 4
9. n α-amylose => n amylopectin (EC 2.4.1.18)
   no enzyme is linked to this step in the database
10. n amylopectin + α-amylose => n starch
   no enzyme is linked to this step in the database
   follows step 8, 7

Genes (34): CACGENE07766, CACGENE08275, CACGENE01158, CACGENE12892, CACGENE12903, CACGENE14755, CACGENE16053, CACGENE16054, CACGENE00172, CACGENE06315, CACGENE25911, CACGENE25912, CACGENE08296, CACGENE09002, CACGENE12495, CACGENE27550, CACGENE27809, CACGENE21282, CACGENE22059, CACGENE02848, CACGENE09561, CACGENE09933, CACGENE10419, CACGENE01621, CACGENE21761, CACGENE03481, CACGENE24922, CACGENE08417, CACGENE17258, CACGENE18656, CACGENE22585, CACGENE12695, CACGENE19706, CACGENE24900

The pathway described above is: starch biosynthesis

Identifier: PWY-622
Pathway class: Glycogen and Starch Biosynthesis
Part of: superpathway of sucrose and starch metabolism I (non-photosynthetic tissue)
Linked pathways: 3-phospho-D-glycerate -> Calvin-Benson-Bassham cycle; β-D-fructofuranose 6-phosphate -> Calvin-Benson-Bassham cycle; starch -> starch degradation II
Expected taxonomic range: Rhodophyta; Cyanobacteriota; Viridiplantae
Evidence in the reference record: experimental
References: PMID 10929100, 18400487, 23393426, 18815382, 11208806, 21185717, 12239416

Summary (from the reference record of this pathway):
General Background Glycogen and starch, megadalton-sized glucose polymers, are the major reservoir of readily available energy and carbon compounds in most living organisms, ranging from archaea, eubacteria and yeasts, up to higher eukaryotes including plants and animals. Only parasites seem to lack enzymes for the metabolism of these compounds [PMID 12175798]. The linkages between the glucose units in glycogen are comprised of approximately 90% α-1,4 linkages, with the remainder being α-1,6 branch glucosyl linkages. The average chain length is about 12 to 14 glucose units. T he structure of starch in higher plants differs from that of glycogen in animals and bacteria in that amylopectin, a major component of starch, has a highly organized structure designated as tandem-cluster structure, in which the structural unit clusters are tandem-linked to form amylopectin molecules. The tandem-cluster structure of amylopectin is considered to be synthesized by concerted reactions catalyzed by three classes of enzymes, i.e. starch synthase, starch branching enzyme and starch debranching enzyme, each of which is composed of multiple isozymes having different contribution to the cluster structure. In contrast, it is generally accepted that glycogen can be synthesized by a single form of glycogen synthase and glycogen branching enzyme in animals and bacteria. Glycogen and starch synthases are classified in two large and distinct famillies: the mammalian and yeast enzymes utilize UDP-α-D-glucose as the glucosyl group donor (see glycogen biosynthesis), while bacterial and plant enzymes prefer ADP-α-D-glucose (see glycogen biosynthesis I (from ADP-D-Glucose) and starch biosynthesis). It has been reported that cyanobacteria synthesize glycogen while red algae produce floridean-starch with structure that is intermediate between starch and glycogen, and that green algae accumulate amylopectin-like polysaccharides. However, some cyanobacteria have distinct α-polyglucans (which were designated as semi-amylopectin), making them a transition point between glycogen and starch biosynthesis [PMID 15695453]. About This Pathway Starch is an α-glucan. Its counter part in animals is glycogen. There are two types of starch: amylose and amylopectin. Amylose contains up to several thousand α-glucosyl units linked almost exclusively in α(1->4) linkage with very few branches of α(1->6) linkage. Amylose accounts for 30% of starch. Amylopectin, on the other hand is a much more branched molecule and contains up to several million glucosyl residues. Amylopectin accounts for 70% of starch. Starch is synthesized in plastids, including chloroplasts in photosynthetic tissues and amyloplasts in non-photosynthetic tissues such as seeds, roots, and tubers. Starch synthesized in chloroplasts of photosynthetic tissues is degraded to hexoses during the dark period. The derived hexoses are exported to the cytosol and used in sucrose synthesis. But the majority of hexoses derived from starch degradation are converted to triose phosphate which is then transported to the cytosol for sucrose synthesis. Sucrose can be readily transported to non-photosynthetic tissues to support plant growth or for starch synthesis in amyloplasts. The starch biosynthesis pathway depicted here includes both chloroplast and amyloplast pathways. The starting point for chloroplast pathway is fructose-6-phosphate, a product of photosynthetic carbon fixation. The starting point for amyloplast pathway is glucose-1-phosphate, a product of sucrose degradation. Studies from potato, pea, and maize indicate that glucose-6-phosphate, in addition to glucose-1-phosphate, can be imported into the amyloplast and can serve as the starting point for starch biosynthesis [PMID 10929100].
